Pathway: Galactose metabolism - Mesorhizobium onobrychidis
KEGG pathway moh00052
Organism: Mesorhizobium onobrychidis (Prokaryotes > Bacteria > Alphaproteobacteria > Mesorhizobium)
Derived from the reference map by orthology, which does not show that the pathway is active here.
Class: Metabolism > Carbohydrate metabolism

## Galactonate degradation, De Ley-Doudoroff pathway, galactonate => glycerate-3P (module M00552, complete in this genome)
(1) D-Galactonate => 2-Dehydro-3-deoxy-D-galactonate. D-Galactonate <=> 2-Dehydro-3-deoxy-D-galactonate + H2O (R03033, EC 4.2.1.6). Catalysed by galactonate dehydratase: IHQ72_08440, IHQ72_12125.
(2) 2-Dehydro-3-deoxy-D-galactonate => 2-Dehydro-3-deoxy-6-phospho-D-galactonate. ATP + 2-Dehydro-3-deoxy-D-galactonate <=> ADP + 2-Dehydro-3-deoxy-6-phospho-D-galactonate (R03387, EC 2.7.1.58). Catalysed by 2-dehydro-3-deoxygalactonokinase: IHQ72_03170.
(3) 2-Dehydro-3-deoxy-6-phospho-D-galactonate => D-Glyceraldehyde 3-phosphate. 2-Dehydro-3-deoxy-6-phospho-D-galactonate <=> Pyruvate + D-Glyceraldehyde 3-phosphate (R01064, EC 4.1.2.21). Catalysed by 2-dehydro-3-deoxyphosphogalactonate aldolase: IHQ72_03165.
(4) D-Glyceraldehyde 3-phosphate => 3-Phospho-D-glyceroyl phosphate. D-Glyceraldehyde 3-phosphate + Orthophosphate + NAD+ <=> 3-Phospho-D-glyceroyl phosphate + NADH + H+ (R01061, EC 1.2.1.12). Catalysed by glyceraldehyde 3-phosphate dehydrogenase (phosphorylating): gap (IHQ72_06560).
(5) 3-Phospho-D-glyceroyl phosphate => 3-Phospho-D-glycerate. ATP + 3-Phospho-D-glycerate <=> ADP + 3-Phospho-D-glyceroyl phosphate (R01512, EC 2.7.2.3). Catalysed by phosphoglycerate kinase: IHQ72_06550.

## UDP-Galf biosynthesis, UDP-Glc => UDP-Galf (module M01004, complete in this genome)
(1) UDP-glucose <=> UDP-alpha-D-galactose (R00291, EC 5.1.3.2). Catalysed by UDP-glucose 4-epimerase: IHQ72_28670, galE (IHQ72_35060).
(2) UDP-alpha-D-galactose <=> UDP-alpha-D-galactofuranose (R00505, EC 5.4.99.9). Catalysed by UDP-galactopyranose mutase: glf (IHQ72_11200).

## Further reactions
D-Galactose <=> alpha-D-Galactose (R10619, EC 5.1.3.3). Catalysed by aldose 1-epimerase: IHQ72_18295, IHQ72_20100.
Galactitol => D-Tagatose. Galactitol + NAD+ <=> D-Tagatose + NADH + H+ (R02928, EC 1.1.1.16). Catalysed by galactitol 2-dehydrogenase / sorbitol dehydrogenase: IHQ72_02620.
D-Tagatose <=> D-Tagatose 6-phosphate. ATP + D-Tagatose <=> ADP + D-Tagatose 6-phosphate (R02927, EC 2.7.1.101). Catalysed by tagatose kinase: IHQ72_06990.
D-Tagatose 6-phosphate <=> D-Tagatose 1,6-bisphosphate. D-Tagatose 6-phosphate + ATP <=> D-Tagatose 1,6-bisphosphate + ADP (R03236, EC 2.7.1.11). Catalysed by ATP-dependent phosphofructokinase / diphosphate-dependent phosphofructokinase: IHQ72_01525.
D-Tagatose 1,6-bisphosphate <=> Glycerone phosphate + D-Glyceraldehyde 3-phosphate (R01069, EC 4.1.2.40). Catalysed by tagatose 1,6-diphosphate aldolase: IHQ72_08665.
D-Tagatose 6-phosphate <=> D-Fructose 6-phosphate (R11623, EC 5.1.3.40). Catalysed by D-tagatose 6-phosphate 4-epimerase: IHQ72_06995.
D-Galactose => D-Galactono-1,4-lactone. D-Galactose + NAD+ <=> D-Galactono-1,4-lactone + NADH + H+ (R01094, EC 1.1.1.48). Catalysed by D-galactose 1-dehydrogenase: IHQ72_22530; galactose dehydrogenase: IHQ72_03175.
D-Galactose => D-Galactono-1,4-lactone. D-Galactose + NADP+ <=> D-Galactono-1,4-lactone + NADPH + H+ (R01097, EC 1.1.1.120, 1.1.1.48). Catalysed by D-galactose 1-dehydrogenase: IHQ72_22530; galactose dehydrogenase: IHQ72_03175.
alpha-D-Glucose <=> alpha-D-Glucose 6-phosphate. ATP + alpha-D-Glucose <=> ADP + alpha-D-Glucose 6-phosphate (R01786, EC 2.7.1.2). Catalysed by glucokinase: IHQ72_03585; glucokinase: IHQ72_06930.
Sucrose => D-Glucose + D-Fructose. Sucrose + H2O <=> D-Fructose + D-Glucose (R00801, EC 3.2.1.20, 3.2.1.26). Catalysed by alpha-glucosidase: IHQ72_01470, IHQ72_28540; beta-fructofuranosidase: IHQ72_17655.
Raffinose => Melibiose. Raffinose + H2O <=> Melibiose + D-Fructose (R02410, EC 3.2.1.26). Catalysed by beta-fructofuranosidase: IHQ72_17655.
Stachyose => D-Gal alpha 1->6D-Gal alpha 1->6D-Glucose. Stachyose + H2O <=> D-Gal alpha 1->6D-Gal alpha 1->6D-Glucose + D-Fructose (R03635, EC 3.2.1.26). Catalysed by beta-fructofuranosidase: IHQ72_17655.
D-Glucose 1-phosphate <=> UDP-glucose. UTP + D-Glucose 1-phosphate <=> Diphosphate + UDP-glucose (R00289, EC 2.7.7.9). Catalysed by UTP--glucose-1-phosphate uridylyltransferase: IHQ72_00900, galU (IHQ72_10250).
D-Glucose 1-phosphate <=> alpha-D-Glucose 6-phosphate (R00959, EC 5.4.2.2). Catalysed by phosphoglucomutase: IHQ72_28550; phosphomannomutase / phosphoglucomutase: IHQ72_26695.

## Compounds on the reference map, across all species
UDP-glucose; D-Glucose; UDP-alpha-D-galactose; D-Fructose 6-phosphate; Sucrose; D-Fructose; D-Glucose 1-phosphate; Glycerone phosphate; Glycerol; D-Glyceraldehyde 3-phosphate; D-Galactose; myo-Inositol; D-Mannose; Lactose; alpha-D-Glucose; alpha-D-Galactose 1-phosphate; Raffinose; D-Glyceraldehyde; alpha-D-Glucose 6-phosphate; D-Sorbitol; D-Tagatose; D-Galactonate; alpha-D-Galactose; D-Tagatose 6-phosphate; D-Galactose 6-phosphate; N-Acetyl-D-galactosamine; 2-Dehydro-3-deoxy-D-galactonate; alpha-D-Galactosyl-(1->3)-1D-myo-inositol; 2-Dehydro-3-deoxy-6-phospho-D-galactonate; Stachyose; Galactitol; D-Galactosamine; D-Galactono-1,5-lactone; D-Galactono-1,4-lactone; UDP-alpha-D-galactofuranose; D-Tagatose 1,6-bisphosphate; Lactose 6'-phosphate; Melibiitol; Epimelibiose; 3-beta-D-Galactosyl-sn-glycerol; Melibiose; D-Gal alpha 1->6D-Gal alpha 1->6D-Glucose; Galactan; Galactitol 1-phosphate; N-Acetyl-D-galactosamine 6-phosphate; D-Galactosamine 6-phosphate

## Modules complete in this genome
Galactonate degradation, De Ley-Doudoroff pathway, galactonate => glycerate-3P (M00552)
UDP-Galf biosynthesis, UDP-Glc => UDP-Galf (M01004)

## Related pathways
Glycolysis / Gluconeogenesis; Pentose phosphate pathway; Pentose and glucuronate interconversions; Fructose and mannose metabolism; Amino sugar and nucleotide sugar metabolism
